Citric Acid Cycle in Desulfotomaculum arcticum DSM 17038
Subsystem of EMBL GEMs Desulfotomaculum arcticum DSM 17038, a genome-scale metabolic model of Desulfotomaculum arcticum DSM 17038. It holds 8 reactions and 16 genes.
The model file names no subsystems; reactions are grouped by the subsystem or pathway that their identifiers have in BiGG, VMH, KEGG or MetaCyc, so a group may be only a fragment of its pathway.

1. Aconitase, EC 4.2.1.3
   Citrate <-> Isocitrate  (cytosol)
   Genes: WP_092472788.1 or (WP_092469040.1 and WP_092469042.1)

2. Aconitase (half-reaction B, Isocitrate hydro-lyase), EC 4.2.1.3
   Cis-Aconitate + H2O <-> Isocitrate  (cytosol)
   Genes: WP_092472788.1

3. Isocitrate dehydrogenase (NADP), EC 1.1.1.42
   Isocitrate + Nicotinamide adenine dinucleotide phosphate <-> 2-Oxoglutarate + CO2 + Nicotinamide adenine dinucleotide phosphate - reduced  (cytosol)
   Genes: WP_092469186.1

4. Aconitase (half-reaction A, Citrate hydro-lyase), EC 4.2.1.3
   Citrate <-> Cis-Aconitate + H2O  (cytosol)
   Genes: WP_092472788.1

5. Fumarase, EC 4.2.1.2
   Fumarate + H2O <-> L-Malate  (cytosol)
   Genes: (WP_092470632.1 and WP_092470634.1) or (WP_092474670.1 and WP_092474819.1)

6. Malate dehydrogenase, EC 1.1.1.37
   L-Malate + Nicotinamide adenine dinucleotide <-> H+ + Nicotinamide adenine dinucleotide - reduced + Oxaloacetate  (cytosol)
   Genes: WP_092470621.1 or WP_092471753.1 or WP_092474613.1

7. Succinate dehydrogenase, EC 1.3.5.1
   Flavin adenine dinucleotide reduced + Fumarate -> Flavin adenine dinucleotide oxidized + Succinate  (cytosol)
   Genes: WP_092471684.1

8. Succinyl-CoA synthetase (ADP-forming), EC 6.2.1.5
   ATP + Coenzyme A + Succinate <-> ADP + Phosphate + Succinyl-CoA  (cytosol)
   Genes: (WP_092470628.1 and WP_092470630.1) or (WP_092470628.1 and WP_092474642.1) or (WP_092470630.1 and WP_092474645.1)